L-arabinose degradation via L-ribulose in Sediminibacterium goheungense

Class: Carbohydrate degradation. Proteins placed by automatic annotation (unreviewed entries).

Sub-pathway: D-xylulose 5-phosphate from L-arabinose (bacterial route)
Step 1 of 3: L-arabinose isomerase (EC 5.3.1.4). Genes: araA (BC659_1098, A0A4R6J403)
  beta-L-arabinopyranose = L-ribulose [RHEA:14821]
Step 2 of 3: ribulokinase (EC 2.7.1.16). Genes: BC659_1096 (A0A4R6J1C4)
  L-ribulose + ATP = L-ribulose 5-phosphate + ADP + H(+) [RHEA:22072]
